Organism: Setaria viridis
Source: PlantRegMap
Method: promoter motif matches that lie in conserved elements or pass the FunTFBS conservation filter

Targets with a functional binding site (FunTFBS) (47):
Sevir.3G315100, Sevir.7G066900, Sevir.9G113800, Sevir.9G534600, Sevir.1G150600, Sevir.1G367000, Sevir.8G219100, Sevir.6G085700, Sevir.2G217500, Sevir.6G125700, Sevir.2G049800, Sevir.5G420900, Sevir.2G050700, Sevir.4G295200, Sevir.5G167500, Sevir.1G149600, Sevir.1G137100, Sevir.9G165800, Sevir.7G054900, Sevir.3G366600, Sevir.2G227300, Sevir.2G097300, Sevir.8G037600, Sevir.1G098300, Sevir.1G216400,
Sevir.5G084000, Sevir.7G162700, Sevir.6G066500, Sevir.1G066200, Sevir.1G291600, Sevir.2G214200, Sevir.5G032200, Sevir.6G011400, Sevir.3G044600, Sevir.4G247500, Sevir.3G315800, Sevir.3G138900, Sevir.9G211400, Sevir.3G375000, Sevir.9G401600, Sevir.8G061800, Sevir.5G033100, Sevir.4G193100, Sevir.4G293400, Sevir.9G004700, Sevir.6G011500, Sevir.1G221700

Targets with a motif in a conserved element (229):
Sevir.2G157600 Sevir.3G326500 Sevir.7G202400 Sevir.4G004300 Sevir.5G086300 Sevir.2G317900 Sevir.3G176900 Sevir.1G112400 Sevir.4G161800 Sevir.6G138800 Sevir.8G043600 Sevir.8G113400 Sevir.3G134800 Sevir.3G383800 Sevir.9G201400 Sevir.3G406200 Sevir.8G094400 Sevir.6G122600 Sevir.3G282400 Sevir.5G463000 Sevir.3G291200 Sevir.9G469000 Sevir.5G019900 Sevir.2G130400 Sevir.8G171300
Sevir.2G305800 Sevir.9G535000 Sevir.9G373000 Sevir.3G077400 Sevir.5G477300 Sevir.9G093400 Sevir.4G013200 Sevir.1G151000 Sevir.1G259700 Sevir.3G411400 Sevir.1G268700 Sevir.3G345400 Sevir.9G423100 Sevir.9G564000 Sevir.4G161700 Sevir.9G528300 Sevir.2G000800 Sevir.1G384200 Sevir.7G212200 Sevir.1G299000 Sevir.8G239800 Sevir.2G321700 Sevir.6G044800 Sevir.9G511300 Sevir.7G230200
Sevir.1G251100 Sevir.8G109700 Sevir.7G131000 Sevir.1G384300 Sevir.3G359600 Sevir.1G366600 Sevir.1G298200 Sevir.1G305900 Sevir.5G281000 Sevir.3G222300 Sevir.4G083000 Sevir.4G006800 Sevir.8G260300 Sevir.3G231700 Sevir.3G016300 Sevir.7G274600 Sevir.6G090100 Sevir.8G027600 Sevir.5G102400 Sevir.8G256000 Sevir.7G128900 Sevir.9G423000 Sevir.5G037700 Sevir.4G001600 Sevir.1G226500
Sevir.5G043900 Sevir.4G018300 Sevir.5G357100 Sevir.8G184300 Sevir.1G289200 Sevir.9G443700 Sevir.1G130100 Sevir.7G183900 Sevir.6G092100 Sevir.7G338500 Sevir.9G354200 Sevir.1G067700 Sevir.4G054600 Sevir.8G180900 Sevir.2G142400 Sevir.9G009500 Sevir.5G218100 Sevir.5G315300 Sevir.7G167700 Sevir.9G294900 Sevir.5G124200 Sevir.2G369700 Sevir.7G214200 Sevir.6G022900 Sevir.7G268000
Sevir.3G313100 Sevir.8G258900 Sevir.7G273800 Sevir.5G265600 Sevir.5G378900 Sevir.9G244800 Sevir.2G260700 Sevir.3G353100 Sevir.7G296600 Sevir.2G212100 Sevir.9G571900 Sevir.7G185400 Sevir.5G153200 Sevir.9G202700 Sevir.1G121000 Sevir.9G195400 Sevir.8G027500 Sevir.2G397100 Sevir.1G286500 Sevir.9G457900 Sevir.7G290800 Sevir.2G005400 Sevir.5G205600 Sevir.3G020100 Sevir.5G399600
Sevir.5G141800 Sevir.3G022200 Sevir.3G418100 Sevir.8G082600 Sevir.5G182600 Sevir.9G478200 Sevir.5G475900 Sevir.5G035000 Sevir.2G091500 Sevir.9G080500 Sevir.2G413900 Sevir.4G001100 Sevir.3G010600 Sevir.3G259500 Sevir.4G251600 Sevir.4G136200 Sevir.8G027700 Sevir.5G096400 Sevir.9G439100 Sevir.4G219700 Sevir.6G123900 Sevir.6G005600 Sevir.9G137000 Sevir.2G344600 Sevir.5G122500
Sevir.7G046400 Sevir.7G256300 Sevir.6G026000 Sevir.2G419700 Sevir.1G115400 Sevir.2G181100 Sevir.6G195700 Sevir.3G050100 Sevir.4G200600 Sevir.9G538100 Sevir.3G261700 Sevir.3G285500 Sevir.5G457900 Sevir.9G201800 Sevir.3G407700 Sevir.2G248600 Sevir.6G023000 Sevir.4G284300 Sevir.4G043400 Sevir.1G213700 Sevir.4G154300 Sevir.6G143400 Sevir.3G215700 Sevir.9G570800 Sevir.5G096500
Sevir.6G166400 Sevir.3G077900 Sevir.3G169000 Sevir.3G283600 Sevir.4G147900 Sevir.6G259600 Sevir.1G169800 Sevir.9G151800 Sevir.6G052800 Sevir.2G121300 Sevir.1G241100 Sevir.8G058700 Sevir.1G367300 Sevir.2G228400 Sevir.2G052400 Sevir.4G028100 Sevir.2G156500 Sevir.7G317200 Sevir.5G130500 Sevir.3G408700 Sevir.9G078300 Sevir.5G256000 Sevir.9G120000 Sevir.2G174200 Sevir.4G142300
Sevir.2G002300 Sevir.6G212700 Sevir.6G160900 Sevir.3G132500 Sevir.2G232800 Sevir.9G340000 Sevir.1G257600 Sevir.1G228300 Sevir.7G334600 Sevir.5G438000 Sevir.3G403000 Sevir.9G409200 Sevir.3G008400 Sevir.2G146300 Sevir.3G065200 Sevir.4G122900 Sevir.5G471800 Sevir.2G270000 Sevir.4G169200 Sevir.9G256400 Sevir.7G060600 Sevir.9G285000 Sevir.8G057100 Sevir.7G051900 Sevir.3G025600
Sevir.8G010000 Sevir.7G301500 Sevir.1G141000 Sevir.4G237000

Regulon: Sevir.4G256600 targets
